Chromatin organisation > post-translational histone modification > histone acetylation > NuA4 histone acetyltransferase complex > Piccolo module
Setaria viridis, MapMan bin assignment (PLAZA 5.0)

Identifier: 12.3.1.1.1
Parent bin: Chromatin organisation > post-translational histone modification > histone acetylation > NuA4 histone acetyltransferase complex
Child terms with annotated genes: Chromatin organisation > post-translational histone modification > histone acetylation > NuA4 histone acetyltransferase complex > Piccolo module > component EPL1 (2); Chromatin organisation > post-translational histone modification > histone acetylation > NuA4 histone acetyltransferase complex > Piccolo module > acetyltransferase component HAM (1); Chromatin organisation > post-translational histone modification > histone acetylation > NuA4 histone acetyltransferase complex > Piccolo module > methylation reader component ING1 (2)

Chromatin organisation > post-translational histone modification > histone acetylation > NuA4 histone acetyltransferase complex > Piccolo module > component EPL1 (2):
LOC117844740, LOC117861531

Chromatin organisation > post-translational histone modification > histone acetylation > NuA4 histone acetyltransferase complex > Piccolo module > acetyltransferase component HAM (1):
LOC117844872

Chromatin organisation > post-translational histone modification > histone acetylation > NuA4 histone acetyltransferase complex > Piccolo module > methylation reader component ING1 (2):
- LOC117839508 (PHD finger protein ING1)
- LOC117840144 (PHD finger protein ING2)
